Organism: Massarina eburnea CBS 473.64. Proteins placed by automatic annotation (unreviewed entries).

Sub-pathway: (S)-dihydroorotate from bicarbonate
Step 2 of 3: aspartate carbamoyltransferase (EC 2.1.3.2); carbamoyl-phosphate synthase (glutamine-hydrolyzing) (EC 6.3.5.5); carbamoyl-phosphate synthase (ammonia) (EC 6.3.4.16); glutaminase (EC 3.5.1.2). Genes: P280DRAFT_127391 (A0A6A6SCZ8)
  carbamoyl phosphate + L-aspartate = N-carbamoyl-L-aspartate + phosphate + H(+) [RHEA:20013]
  hydrogencarbonate + L-glutamine + 2 ATP + H2O = carbamoyl phosphate + L-glutamate + 2 ADP + phosphate + 2 H(+) [RHEA:18633]
  hydrogencarbonate + NH4(+) + 2 ATP = carbamoyl phosphate + 2 ADP + phosphate + 2 H(+) [RHEA:18029]
  L-glutamine + H2O = L-glutamate + NH4(+) [RHEA:15889]

Sub-pathway: orotate from (S)-dihydroorotate (quinone route)
Step 1 of 1: dihydroorotate dehydrogenase (quinone) (EC 1.3.5.2). Genes: P280DRAFT_472143 (A0A6A6RPY6)
  (S)-dihydroorotate + a quinone = orotate + a quinol [RHEA:30187]

Sub-pathway: UMP from orotate
Step 1 of 2: orotate phosphoribosyltransferase (EC 2.4.2.10). Genes: P280DRAFT_458987 (A0A6A6RRU8)
  orotidine 5'-phosphate + diphosphate = orotate + 5-phospho-alpha-D-ribose 1-diphosphate [RHEA:10380]
Step 2 of 2: orotidine-5'-phosphate decarboxylase (EC 4.1.1.23). Genes: P280DRAFT_489328 (A0A6A6S2D8)
  orotidine 5'-phosphate + H(+) = UMP + CO2 [RHEA:11596]

Not placed at a step:
Member: dihydroorotate oxidase (fumarate) (EC 1.3.98.1). Genes: P280DRAFT_521518 (A0A6A6RNW3)
  (S)-dihydroorotate + fumarate = orotate + succinate [RHEA:30059]
Other members. Genes: P280DRAFT_428087 (A0A6A6RXE0)

Pathway: UMP biosynthesis via de novo pathway (pyrimidine metabolism) in Massarina eburnea CBS 473.64.
